# Lipid metabolism > fatty acid biosynthesis > plastidial fatty acid synthase (ptFAS) system > elongation of exogenous fatty acid chains > medium-chain acyl-ACP synthetase

Organism: Lolium perenne
Source: MapMan bin assignment (PLAZA 5.0)

Genes assigned to this bin (1):
- V3.Lp_chr4_0G1050

Identifier: 5.1.4.6.1
Parent bin: Lipid metabolism > fatty acid biosynthesis > plastidial fatty acid synthase (ptFAS) system > elongation of exogenous fatty acid chains
